# Peptidoglycan biosynthesis - Niveibacterium terrae
KEGG pathway ntb00550
Organism: Niveibacterium terrae (Prokaryotes > Bacteria > Betaproteobacteria > Niveibacterium)
Projected from a reference pathway through KEGG orthologs, so not all of it need apply to this organism.
Only part of this genome's gene assignments is listed here.
Class: Metabolism > Glycan biosynthesis and metabolism

[Reactions]
* UDP-N-acetyl-alpha-D-glucosamine => UDP-N-acetyl-3-(1-carboxyvinyl)-D-glucosamine. Phosphoenolpyruvate + UDP-N-acetyl-alpha-D-glucosamine <=> UDP-N-acetyl-3-(1-carboxyvinyl)-D-glucosamine + Orthophosphate (R00660, EC 2.5.1.7). Catalysed by UDP-N-acetylglucosamine 1-carboxyvinyltransferase: murA (ACHFB9_15040).
* UDP-N-acetyl-3-(1-carboxyvinyl)-D-glucosamine => UDP-N-acetylmuramate. UDP-N-acetylmuramate + NAD+ <=> UDP-N-acetyl-3-(1-carboxyvinyl)-D-glucosamine + NADH + H+ (R03191, EC 1.3.1.98). Catalysed by UDP-N-acetylmuramate dehydrogenase: murB (ACHFB9_12525).
* UDP-N-acetylmuramoyl-L-alanine => UDP-N-acetylmuramoyl-L-alanyl-D-glutamate. ATP + UDP-N-acetylmuramoyl-L-alanine + D-Glutamate <=> ADP + Orthophosphate + UDP-N-acetylmuramoyl-L-alanyl-D-glutamate (R02783, EC 6.3.2.9). Catalysed by UDP-N-acetylmuramoylalanine--D-glutamate ligase: murD (ACHFB9_15495).
* UDP-N-acetylmuramoyl-L-alanyl-gamma-D-glutamyl-L-lysine + D-Alanyl-D-alanine => UDPMurNAc(oyl-L-Ala-D-gamma-Glu-L-Lys-D-Ala-D-Ala). ATP + UDP-N-acetylmuramoyl-L-alanyl-gamma-D-glutamyl-L-lysine + D-Alanyl-D-alanine <=> ADP + Orthophosphate + UDPMurNAc(oyl-L-Ala-D-gamma-Glu-L-Lys-D-Ala-D-Ala) (R04573, EC 6.3.2.10). Catalysed by UDP-N-acetylmuramoyl-tripeptide--D-alanyl-D-alanine ligase: murF (ACHFB9_15505).
* UDPMurNAc(oyl-L-Ala-D-gamma-Glu-L-Lys-D-Ala-D-Ala) + di-trans,poly-cis-Undecaprenyl phosphate => MurAc(oyl-L-Ala-D-gamma-Glu-L-Lys-D-Ala-D-Ala)-diphospho-undecaprenol. UDPMurNAc(oyl-L-Ala-D-gamma-Glu-L-Lys-D-Ala-D-Ala) + di-trans,poly-cis-Undecaprenyl phosphate <=> UMP + MurAc(oyl-L-Ala-D-gamma-Glu-L-Lys-D-Ala-D-Ala)-diphospho-undecaprenol (R05629, EC 2.7.8.13). Catalysed by phospho-N-acetylmuramoyl-pentapeptide-transferase: mraY (ACHFB9_15500).
* MurAc(oyl-L-Ala-D-gamma-Glu-L-Lys-D-Ala-D-Ala)-diphospho-undecaprenol => Undecaprenyl-diphospho-N-acetylmuramoyl-(N-acetylglucosamine)-L-alanyl-gamma-D-glutamyl-L-lysyl-D-alanyl-D-alanine. MurAc(oyl-L-Ala-D-gamma-Glu-L-Lys-D-Ala-D-Ala)-diphospho-undecaprenol + UDP-N-acetyl-alpha-D-glucosamine <=> Undecaprenyl-diphospho-N-acetylmuramoyl-(N-acetylglucosamine)-L-alanyl-gamma-D-glutamyl-L-lysyl-D-alanyl-D-alanine + UDP (R05662, EC 2.4.1.227). Catalysed by UDP-N-acetylglucosamine--N-acetylmuramyl-(pentapeptide) pyrophosphoryl-undecaprenol N-acetylglucosamine transferase: murG (ACHFB9_15485).
* UDP-N-acetylmuramoyl-L-alanyl-gamma-D-glutamyl-meso-2,6-diaminopimelate + D-Alanyl-D-alanine => UDP-N-acetylmuramoyl-L-alanyl-D-glutamyl-6-carboxy-L-lysyl-D-alanyl-D-alanine. ATP + UDP-N-acetylmuramoyl-L-alanyl-gamma-D-glutamyl-meso-2,6-diaminopimelate + D-Alanyl-D-alanine <=> ADP + Orthophosphate + UDP-N-acetylmuramoyl-L-alanyl-D-glutamyl-6-carboxy-L-lysyl-D-alanyl-D-alanine (R04617, EC 6.3.2.10). Catalysed by UDP-N-acetylmuramoyl-tripeptide--D-alanyl-D-alanine ligase: murF.
* UDP-N-acetylmuramoyl-L-alanyl-D-glutamyl-6-carboxy-L-lysyl-D-alanyl-D-alanine + di-trans,poly-cis-Undecaprenyl phosphate => Undecaprenyl-diphospho-N-acetylmuramoyl-L-alanyl-D-glutamyl-meso-2,6-diaminopimeloyl-D-alanyl-D-alanine. UDP-N-acetylmuramoyl-L-alanyl-D-glutamyl-6-carboxy-L-lysyl-D-alanyl-D-alanine + di-trans,poly-cis-Undecaprenyl phosphate <=> UMP + Undecaprenyl-diphospho-N-acetylmuramoyl-L-alanyl-D-glutamyl-meso-2,6-diaminopimeloyl-D-alanyl-D-alanine (R05630, EC 2.7.8.13). Catalysed by phospho-N-acetylmuramoyl-pentapeptide-transferase: mraY.
* Undecaprenyl-diphospho-N-acetylmuramoyl-L-alanyl-D-glutamyl-meso-2,6-diaminopimeloyl-D-alanyl-D-alanine => Undecaprenyl-diphospho-N-acetylmuramoyl-(N-acetylglucosamine)-L-alanyl-D-glutamyl-meso-2,6-diaminopimeloyl-D-alanyl-D-alanine. Undecaprenyl-diphospho-N-acetylmuramoyl-L-alanyl-D-glutamyl-meso-2,6-diaminopimeloyl-D-alanyl-D-alanine + UDP-N-acetyl-alpha-D-glucosamine <=> Undecaprenyl-diphospho-N-acetylmuramoyl-(N-acetylglucosamine)-L-alanyl-D-glutamyl-meso-2,6-diaminopimeloyl-D-alanyl-D-alanine + UDP (R05032, EC 2.4.1.227). Catalysed by UDP-N-acetylglucosamine--N-acetylmuramyl-(pentapeptide) pyrophosphoryl-undecaprenol N-acetylglucosamine transferase: murG.
* UDP-N-acetyl-3-(1-carboxyvinyl)-D-glucosamine => UDP-N-acetylmuramate. UDP-N-acetylmuramate + NADP+ <=> UDP-N-acetyl-3-(1-carboxyvinyl)-D-glucosamine + NADPH + H+ (R03192, EC 1.3.1.98). Catalysed by UDP-N-acetylmuramate dehydrogenase: murB.
* trans,trans-Farnesyl diphosphate => di-trans,poly-cis-Undecaprenyl diphosphate. trans,trans-Farnesyl diphosphate + 8 Isopentenyl diphosphate <=> di-trans,poly-cis-Undecaprenyl diphosphate + 8 Diphosphate (R06447, EC 2.5.1.31). Catalysed by undecaprenyl diphosphate synthase: uppS (ACHFB9_10340).

[Other genes on the map]
* ftsW (ACHFB9_15490): peptidoglycan glycosyltransferase [K03588; EC 2.4.99.28]
* mtgA (ACHFB9_15890): peptidoglycan glycosyltransferase [K03814; EC 2.4.99.28]
* ACHFB9_00740: penicillin-binding protein 1A [K05366; EC 2.4.99.28, 3.4.16.4]
* mrdA (ACHFB9_00525): penicillin-binding protein 2 [K05515; EC 3.4.16.4]
* rodA (ACHFB9_00520): peptidoglycan glycosyltransferase [K05837; EC 2.4.99.28]
